AGORA2 Barnesiella intestinihominis ERR1204051: Plant polysaccharide degradation
Organism: Barnesiella intestinihominis ERR1204051
4 reactions and 4 genes.

reaction | equation | compartment | EC | gene rule | PMID
ARABASE3epp: arabinotriose arabinosidase, periplasmatic | Arabinotriose + 2 Water -> 3 L-arabinose | periplasm | - | - | -
GALS3: a-galactosidase (melibiose) | Water + Melibiose -> D-Galactose + D-glucose | cytosol | 3.2.1.22 | ERR1204051.contigs.RAST.CDS.1601 or ERR1204051.contigs.RAST.CDS.2539 or ERR1204051.contigs.RAST.CDS.1608 or ERR1204051.contigs.RAST.CDS.1605 | -
STYSGH: a-galactosidase (stachyose) | Water + Stachyose <-> D-Galactose + Raffinose | cytosol | 3.2.1.22 | ERR1204051.contigs.RAST.CDS.2539 or ERR1204051.contigs.RAST.CDS.1601 or ERR1204051.contigs.RAST.CDS.1608 or ERR1204051.contigs.RAST.CDS.1605 | -
RAFGH: Raffinose galactohydrolase | Water + Raffinose -> D-Galactose + Sucrose | cytosol | 3.2.1.22 | ERR1204051.contigs.RAST.CDS.2539 or ERR1204051.contigs.RAST.CDS.1601 or ERR1204051.contigs.RAST.CDS.1608 or ERR1204051.contigs.RAST.CDS.1605 | -